Transport, Inner Membrane in Nocardioides insulae DSM 17944
Subsystem of EMBL GEMs Nocardioides insulae DSM 17944, a genome-scale metabolic model of Nocardioides insulae DSM 17944. It holds 109 reactions and 68 genes.
The model file names no subsystems; reactions are grouped by the subsystem or pathway that their identifiers have in BiGG, VMH, KEGG or MetaCyc, so a group may be only a fragment of its pathway.

1. 1,2 diacylglycerol transport via flipping (periplasm to cytoplasm, n-C14:1)
   1,2-Diacyl-sn-glycerol (ditetradec-7-enoyl, n-C14:1) [periplasm] -> 1,2-Diacyl-sn-glycerol (ditetradec-7-enoyl, n-C14:1) [cytosol]

2. 1,2 diacylglycerol transport via flipping (periplasm to cytoplasm, n-C16:1)
   1,2-Diacyl-sn-glycerol (dihexadec-9-enoyl, n-C16:1) [periplasm] -> 1,2-Diacyl-sn-glycerol (dihexadec-9-enoyl, n-C16:1) [cytosol]

3. 1,2 diacylglycerol transport via flipping (periplasm to cytoplasm, n-C18:1)
   1,2-Diacyl-sn-glycerol (dioctadec-11-enoyl, n-C18:1) [periplasm] -> 1,2-Diacyl-sn-glycerol (dioctadec-11-enoyl, n-C18:1) [cytosol]

4. 2-Acyl-sn-glycero-3-phosphatidate (n-C14:1) transporter via facilitated diffusion (periplasm)
   2-tetradec-7-enoyl-sn-glycerol 3-phosphate [periplasm] -> 2-tetradec-7-enoyl-sn-glycerol 3-phosphate [cytosol]

5. 2-Acyl-sn-glycero-3-phosphatidate (n-C16:1) transporter via facilitated diffusion (periplasm)
   2-hexadec-9-enoyl-sn-glycerol 3-phosphate [periplasm] -> 2-hexadec-9-enoyl-sn-glycerol 3-phosphate [cytosol]

6. 2-Acyl-sn-glycero-3-phosphoethanolamine (n-C12:0) transporter via facilitated diffusion (periplasm)
   2-Acyl-sn-glycero-3-phosphoethanolamine (n-C12:0) [periplasm] -> 2-Acyl-sn-glycero-3-phosphoethanolamine (n-C12:0) [cytosol]

7. 2-Acyl-sn-glycero-3-phosphoethanolamine (n-C14:0) transporter via facilitated diffusion (periplasm)
   2-Acyl-sn-glycero-3-phosphoethanolamine (n-C14:0) [periplasm] -> 2-Acyl-sn-glycero-3-phosphoethanolamine (n-C14:0) [cytosol]

8. 2-Acyl-sn-glycero-3-phosphoethanolamine (n-C14:1) transporter via facilitated diffusion (periplasm)
   2-Acyl-sn-glycero-3-phosphoethanolamine (n-C14:1) [periplasm] -> 2-Acyl-sn-glycero-3-phosphoethanolamine (n-C14:1) [cytosol]

9. 2-Acyl-sn-glycero-3-phosphoethanolamine (n-C16:0) transporter via facilitated diffusion (periplasm)
   2-Acyl-sn-glycero-3-phosphoethanolamine (n-C16:0) [periplasm] -> 2-Acyl-sn-glycero-3-phosphoethanolamine (n-C16:0) [cytosol]

10. 2-Acyl-sn-glycero-3-phosphoethanolamine (n-C16:1) transporter via facilitated diffusion (periplasm)
   2-Acyl-sn-glycero-3-phosphoethanolamine (n-C16:1) [periplasm] -> 2-Acyl-sn-glycero-3-phosphoethanolamine (n-C16:1) [cytosol]

11. 2-Acyl-sn-glycero-3-phosphoethanolamine (n-C18:0) transporter via facilitated diffusion (periplasm)
   2-Acyl-sn-glycero-3-phosphoethanolamine (n-C18:0) [periplasm] -> 2-Acyl-sn-glycero-3-phosphoethanolamine (n-C18:0) [cytosol]

12. 2-Acyl-sn-glycero-3-phosphoethanolamine (n-C18:1) transporter via facilitated diffusion (periplasm)
   2-Acyl-sn-glycero-3-phosphoethanolamine (n-C18:1) [periplasm] -> 2-Acyl-sn-glycero-3-phosphoethanolamine (n-C18:1) [cytosol]

13. 2-Acyl-sn-glycero-3-phosphoglycerol (n-C12:0) transporter via facilitated diffusion (periplasm)
   2-Acyl-sn-glycero-3-phosphoglycerol (n-C12:0) [periplasm] -> 2-Acyl-sn-glycero-3-phosphoglycerol (n-C12:0) [cytosol]

14. 2-Acyl-sn-glycero-3-phosphoglycerol (n-C14:0) transporter via facilitated diffusion (periplasm)
   2-Acyl-sn-glycero-3-phosphoglycerol (n-C14:0) [periplasm] -> 2-Acyl-sn-glycero-3-phosphoglycerol (n-C14:0) [cytosol]

15. 2-Acyl-sn-glycero-3-phosphoglycerol (n-C16:0) transporter via facilitated diffusion (periplasm)
   2-Acyl-sn-glycero-3-phosphoglycerol (n-C16:0) [periplasm] -> 2-Acyl-sn-glycero-3-phosphoglycerol (n-C16:0) [cytosol]

16. 2-Acyl-sn-glycero-3-phosphoglycerol (n-C18:0) transporter via facilitated diffusion (periplasm)
   2-Acyl-sn-glycero-3-phosphoglycerol (n-C18:0) [periplasm] -> 2-Acyl-sn-glycero-3-phosphoglycerol (n-C18:0) [cytosol]

17. 3,4DHBZ1t LPAREN pp RPAREN
   H+ [periplasm] + 3,4-Dihydroxybenzoate [periplasm] <-> H+ [cytosol] + 3,4-Dihydroxybenzoate [cytosol]
   Genes: WP_028661075.1

18. 4 hydroxyphenylacetate transport in via proton symport periplasm
   H+ [periplasm] + 4-Hydroxyphenylacetate [periplasm] -> H+ [cytosol] + 4-Hydroxyphenylacetate [cytosol]
   Genes: WP_028660549.1 or WP_084653407.1

19. Acetoacetate transport via proton symport  (periplasm)
   Acetoacetate [periplasm] + H+ [periplasm] <-> Acetoacetate [cytosol] + H+ [cytosol]
   Genes: WP_028659951.1

20. Acetate reversible transport via proton symport (periplasm)
   Acetate [periplasm] + H+ [periplasm] <-> Acetate [cytosol] + H+ [cytosol]
   Genes: WP_084653314.1

21. Na+/Acetate symport (periplasm)
   Acetate [periplasm] + Sodium [periplasm] <-> Acetate [cytosol] + Sodium [cytosol]
   Genes: WP_084653314.1

22. Adenine transport via proton symport (reversible) (periplasm)
   Adenine [periplasm] + H+ [periplasm] <-> Adenine [cytosol] + H+ [cytosol]
   Genes: WP_028660967.1

23. D-alanyl-D-alanine (DalaDala) transport via ABC system (periplasm)
   ATP [cytosol] + H2O [cytosol] + D-Alanyl-D-alanine [periplasm] -> ADP [cytosol] + D-Alanyl-D-alanine [cytosol] + H+ [cytosol] + Phosphate [cytosol]
   Genes: (WP_028658543.1 and WP_051217685.1 and WP_084652862.1 and WP_084652864.1 and WP_084652866.1) or (WP_028660669.1 and WP_028660670.1 and WP_051218553.1 and WP_084652866.1 and WP_084653707.1)

24. Arsenite transporter via sodium antiport (periplasm)
   Arsenite [cytosol] + Sodium [periplasm] -> Sodium [cytosol] + Arsenite [periplasm]
   Genes: WP_028658953.1

25. L-aspartate transport in via proton symport (periplasm)
   L-Aspartate [periplasm] + H+ [periplasm] -> L-Aspartate [cytosol] + H+ [cytosol]
   Genes: WP_084653098.1

26. Butyrate transport via proton symport, reversible (periplasm)
   Butyrate (n-C4:0) [periplasm] + H+ [periplasm] <-> Butyrate (n-C4:0) [cytosol] + H+ [cytosol]
   Genes: WP_028659951.1 or WP_084653314.1

27. Butyrate transport via sodium symport (periplasm)
   Butyrate (n-C4:0) [periplasm] + Sodium [periplasm] -> Butyrate (n-C4:0) [cytosol] + Sodium [cytosol]
   Genes: WP_084653314.1

28. Benzyl alcohol transport in via proton symport (periplasm)
   H+ [periplasm] + Benzyl alcohol [periplasm] -> H+ [cytosol] + Benzyl alcohol [cytosol]

29. Calcium transport via ABC system (periplasm), EC 3.6.3.8
   ATP [cytosol] + H2O [cytosol] + Calcium [periplasm] -> ADP [cytosol] + Calcium [cytosol] + H+ [cytosol] + Phosphate [cytosol]
   Genes: WP_051217847.1

30. L-Cysteinylglycine (Cys-Gly) transport via ABC system (periplasm)
   ATP [cytosol] + H2O [cytosol] + Cys-Gly [periplasm] -> ADP [cytosol] + Cys-Gly [cytosol] + H+ [cytosol] + Phosphate [cytosol]
   Genes: WP_028658543.1 and WP_051217685.1 and WP_084652862.1 and WP_084652864.1 and WP_084652866.1

31. Choline transport via proton symport (periplasm)
   Choline [periplasm] + H+ [periplasm] -> Choline [cytosol] + H+ [cytosol]
   Genes: WP_084653256.1

32. CITt kt
   Citrate [periplasm] + H+ [periplasm] -> Citrate [cytosol] + H+ [cytosol]
   Genes: WP_028659655.1

33. Copper transport via ABC system (periplasm), EC 3.6.3.4
   ATP [cytosol] + H2O [cytosol] + Cu2+ [periplasm] -> ADP [cytosol] + Cu2+ [cytosol] + H+ [cytosol] + Phosphate [cytosol]
   Genes: WP_028661106.1 and WP_028661107.1 and WP_036555906.1

34. L-cysteine export via facilitated transport
   L-Cysteine [cytosol] -> L-Cysteine [periplasm]
   Genes: WP_028659486.1 or WP_051218428.1

35. D-alanine transport in via proton symport (periplasm)
   D-Alanine [periplasm] + H+ [periplasm] -> D-Alanine [cytosol] + H+ [cytosol]

36. Iron (III) transport via ABC system (GTP) (periplasm)
   GTP [cytosol] + H2O [cytosol] + Fe3+ [periplasm] -> Fe3+ [cytosol] + GDP [cytosol] + H+ [cytosol] + Phosphate [cytosol]
   Genes: WP_028661121.1

37. Enterochelin transport2 via ABC system periplasm
   ATP [cytosol] + Enterochelin [cytosol] + H2O [cytosol] -> ADP [cytosol] + H+ [cytosol] + Phosphate [cytosol] + Enterochelin [periplasm]
   Genes: WP_028658784.1

38. Enterochelin transport (secretion)
   Enterochelin [cytosol] + H+ [periplasm] -> H+ [cytosol] + Enterochelin [periplasm]
   Genes: WP_028659885.1

39. D-galactose transport in via proton symport (periplasm)
   D-Galactose [periplasm] + H+ [periplasm] -> D-Galactose [cytosol] + H+ [cytosol]
   Genes: WP_084653568.1

40. D-gluconate transport via proton symport, reversible (periplasm)
   D-Gluconate [periplasm] + H+ [periplasm] <-> D-Gluconate [cytosol] + H+ [cytosol]
   Genes: WP_028660186.1 or WP_028660429.1 or WP_028660917.1 or WP_028660937.1

41. D-glucuronate transport via proton symport, reversible (periplasm)
   D-Glucuronate [periplasm] + H+ [periplasm] <-> D-Glucuronate [cytosol] + H+ [cytosol]
   Genes: WP_051218054.1

42. L-glutamate transport via proton symport, reversible (periplasm)
   L-Glutamate [periplasm] + H+ [periplasm] <-> L-Glutamate [cytosol] + H+ [cytosol]
   Genes: WP_084653098.1

43. 4-aminobutyrate/glutamate antiport (periplasm)
   4-Aminobutanoate [cytosol] + L-Glutamate [periplasm] <-> L-Glutamate [cytosol] + 4-Aminobutanoate [periplasm]
   Genes: WP_028660035.1

44. 4-aminobutyrate transport in via proton symport (periplasm)
   4-Aminobutanoate [periplasm] + H+ [periplasm] -> 4-Aminobutanoate [cytosol] + H+ [cytosol]
   Genes: WP_051217876.1

45. Sn-Glycerol 3-phosphate transport via ABC system (periplasm), EC 3.6.3.20
   ATP [cytosol] + H2O [cytosol] + Glycerol 3-phosphate [periplasm] -> ADP [cytosol] + Glycerol 3-phosphate [cytosol] + H+ [cytosol] + Phosphate [cytosol]

46. Glycerol transport via channel (periplasm)
   Glycerol [cytosol] <-> Glycerol [periplasm]
   Genes: none (spontaneous)

47. H2O transport via diffusion (periplasm)
   H2O [periplasm] <-> H2O [cytosol]
   Genes: WP_084653245.1 (can also be spontaneous)

48. Hexanoate transport via proton symport, reversible (periplasm)
   H+ [periplasm] + Hexanoate (n-C6:0) [periplasm] <-> H+ [cytosol] + Hexanoate (n-C6:0) [cytosol]
   Genes: WP_028659951.1

49. ICITt kt
   H+ [periplasm] + Isocitrate [periplasm] <-> H+ [cytosol] + Isocitrate [cytosol]
   Genes: WP_028659655.1

50. Na+/myo-inositol symporter (periplasm)
   Myo-Inositol [periplasm] + Sodium [periplasm] -> Myo-Inositol [cytosol] + Sodium [cytosol]
   Genes: WP_051218047.1

51. L-leucine transport via ABC system (periplasm)
   ATP [cytosol] + H2O [cytosol] + L-Leucine [periplasm] -> ADP [cytosol] + H+ [cytosol] + L-Leucine [cytosol] + Phosphate [cytosol]
   Genes: (WP_028661283.1 and WP_028661286.1 and WP_028661287.1 and WP_084652955.1) or (WP_028658764.1 and WP_028658765.1 and WP_028658766.1 and WP_084652955.1 and WP_084653064.1)

52. Methanol reversible transport via diffusion (periplasm)
   Methanol [periplasm] <-> Methanol [cytosol]
   Genes: none (spontaneous)

53. Manganese (Mn+2) transport in via proton symport (periplasm)
   H+ [periplasm] + Mn2+ [periplasm] -> H+ [cytosol] + Mn2+ [cytosol]
   Genes: WP_051218467.1

54. Phosphatidate transport via ABC system (n-C14:1, periplasm)
   ATP [cytosol] + H2O [cytosol] + 1,2-ditetradec-7-enoyl-sn-glycerol 3-phosphate [cytosol] -> ADP [cytosol] + H+ [cytosol] + Phosphate [cytosol] + 1,2-ditetradec-7-enoyl-sn-glycerol 3-phosphate [periplasm]
   Genes: WP_036553768.1 or WP_036555870.1 or WP_084653202.1

55. Phosphatidate transport via ABC system (n-C16:0, periplasm)
   ATP [cytosol] + H2O [cytosol] + 1,2-dihexadecanoyl-sn-glycerol 3-phosphate [cytosol] -> ADP [cytosol] + H+ [cytosol] + Phosphate [cytosol] + 1,2-dihexadecanoyl-sn-glycerol 3-phosphate [periplasm]
   Genes: WP_036553768.1 or WP_036555870.1 or WP_084653202.1

56. Phosphatidate transport via ABC system (n-C16:1, periplasm)
   ATP [cytosol] + H2O [cytosol] + 1,2-dihexadec-9-enoyl-sn-glycerol 3-phosphate [cytosol] -> ADP [cytosol] + H+ [cytosol] + Phosphate [cytosol] + 1,2-dihexadec-9-enoyl-sn-glycerol 3-phosphate [periplasm]
   Genes: WP_036553768.1 or WP_036555870.1 or WP_084653202.1

57. Phosphatidate transport via ABC system (n-C18:0, periplasm)
   ATP [cytosol] + H2O [cytosol] + 1,2-dioctadecanoyl-sn-glycerol 3-phosphate [cytosol] -> ADP [cytosol] + H+ [cytosol] + Phosphate [cytosol] + 1,2-dioctadecanoyl-sn-glycerol 3-phosphate [periplasm]
   Genes: WP_036553768.1 or WP_036555870.1 or WP_084653202.1

58. Phosphatidate transport via ABC system (n-C18:1, periplasm)
   ATP [cytosol] + H2O [cytosol] + 1,2-dioctadec-11-enoyl-sn-glycerol 3-phosphate [cytosol] -> ADP [cytosol] + H+ [cytosol] + Phosphate [cytosol] + 1,2-dioctadec-11-enoyl-sn-glycerol 3-phosphate [periplasm]
   Genes: WP_036553768.1 or WP_036555870.1 or WP_084653202.1

59. Phosphatidylethanolamine transport via ABC system (n-C12:0, periplasm)
   ATP [cytosol] + H2O [cytosol] + Phosphatidylethanolamine (didodecanoyl, n-C12:0) [cytosol] -> ADP [cytosol] + H+ [cytosol] + Phosphate [cytosol] + Phosphatidylethanolamine (didodecanoyl, n-C12:0) [periplasm]
   Genes: WP_028658784.1 or WP_036553768.1 or WP_036555870.1 or WP_084653202.1

60. Phosphatidylethanolamine transport via ABC system (n-C14:0, periplasm)
   ATP [cytosol] + H2O [cytosol] + Phosphatidylethanolamine (ditetradecanoyl, n-C14:0) [cytosol] -> ADP [cytosol] + H+ [cytosol] + Phosphate [cytosol] + Phosphatidylethanolamine (ditetradecanoyl, n-C14:0) [periplasm]
   Genes: WP_036553768.1 or WP_036555870.1 or WP_084653202.1

61. Phosphatidylethanolamine transport via ABC system (n-C14:1, periplasm)
   ATP [cytosol] + H2O [cytosol] + Phosphatidylethanolamine (ditetradec-7-enoyl, n-C14:1) [cytosol] -> ADP [cytosol] + H+ [cytosol] + Phosphate [cytosol] + Phosphatidylethanolamine (ditetradec-7-enoyl, n-C14:1) [periplasm]
   Genes: WP_036553768.1 or WP_036555870.1 or WP_084653202.1

62. Phosphatidylethanolamine transport via ABC system (n-C16:0, periplasm)
   ATP [cytosol] + H2O [cytosol] + Phosphatidylethanolamine (dihexadecanoyl, n-C16:0) [cytosol] -> ADP [cytosol] + H+ [cytosol] + Phosphate [cytosol] + Phosphatidylethanolamine (dihexadecanoyl, n-C16:0) [periplasm]
   Genes: WP_028658784.1 or WP_036553768.1 or WP_036555870.1 or WP_084653202.1

63. Phosphatidylethanolamine transport via ABC system (n-C16:1, periplasm)
   ATP [cytosol] + H2O [cytosol] + Phosphatidylethanolamine (dihexadec-9enoyl, n-C16:1) [cytosol] -> ADP [cytosol] + H+ [cytosol] + Phosphate [cytosol] + Phosphatidylethanolamine (dihexadec-9enoyl, n-C16:1) [periplasm]
   Genes: WP_028658784.1 or WP_036553768.1 or WP_036555870.1 or WP_084653202.1

64. Phosphatidylethanolamine transport via ABC system (n-C18:0, periplasm)
   ATP [cytosol] + H2O [cytosol] + Phosphatidylethanolamine (dioctadecanoyl, n-C18:0) [cytosol] -> ADP [cytosol] + H+ [cytosol] + Phosphate [cytosol] + Phosphatidylethanolamine (dioctadecanoyl, n-C18:0) [periplasm]
   Genes: WP_028658784.1 or WP_036553768.1 or WP_036555870.1 or WP_084653202.1

65. Phosphatidylethanolamine transport via ABC system (n-C18:1, periplasm)
   ATP [cytosol] + H2O [cytosol] + Phosphatidylethanolamine (dioctadec-11-enoyl, n-C18:1) [cytosol] -> ADP [cytosol] + H+ [cytosol] + Phosphate [cytosol] + Phosphatidylethanolamine (dioctadec-11-enoyl, n-C18:1) [periplasm]
   Genes: WP_028658784.1 or WP_036553768.1 or WP_036555870.1 or WP_084653202.1

66. Phosphatidylglycerol transport via ABC system (n-C12:0, periplasm)
   ATP [cytosol] + H2O [cytosol] + Phosphatidylglycerol (didodecanoyl, n-C12:0) [cytosol] -> ADP [cytosol] + H+ [cytosol] + Phosphate [cytosol] + Phosphatidylglycerol (didodecanoyl, n-C12:0) [periplasm]
   Genes: WP_036553768.1 or WP_036555870.1 or WP_084653202.1

67. Phosphatidylglycerol transport via ABC system (n-C14:0, periplasm)
   ATP [cytosol] + H2O [cytosol] + Phosphatidylglycerol (ditetradecanoyl, n-C14:0) [cytosol] -> ADP [cytosol] + H+ [cytosol] + Phosphate [cytosol] + Phosphatidylglycerol (ditetradecanoyl, n-C14:0) [periplasm]
   Genes: WP_036553768.1 or WP_036555870.1 or WP_084653202.1

68. Phosphatidylglycerol transport via ABC system (n-C14:1, periplasm)
   ATP [cytosol] + H2O [cytosol] + Phosphatidylglycerol (ditetradec-7-enoyl, n-C14:1) [cytosol] -> ADP [cytosol] + H+ [cytosol] + Phosphate [cytosol] + Phosphatidylglycerol (ditetradec-7-enoyl, n-C14:1) [periplasm]
   Genes: WP_036553768.1 or WP_036555870.1 or WP_084653202.1

69. Phosphatidylglycerol transport via ABC system (n-C16:0, periplasm)
   ATP [cytosol] + H2O [cytosol] + Phosphatidylglycerol (dihexadecanoyl, n-C16:0) [cytosol] -> ADP [cytosol] + H+ [cytosol] + Phosphate [cytosol] + Phosphatidylglycerol (dihexadecanoyl, n-C16:0) [periplasm]
   Genes: WP_036553768.1 or WP_036555870.1 or WP_084653202.1

70. Phosphatidylglycerol transport via ABC system (n-C16:1, periplasm)
   ATP [cytosol] + H2O [cytosol] + Phosphatidylglycerol (dihexadec-9-enoyl, n-C16:1) [cytosol] -> ADP [cytosol] + H+ [cytosol] + Phosphate [cytosol] + Phosphatidylglycerol (dihexadec-9-enoyl, n-C16:1) [periplasm]
   Genes: WP_036553768.1 or WP_036555870.1 or WP_084653202.1

71. Phosphatidylglycerol transport via ABC system (n-C18:0, periplasm)
   ATP [cytosol] + H2O [cytosol] + Phosphatidylglycerol (dioctadecanoyl, n-C18:0) [cytosol] -> ADP [cytosol] + H+ [cytosol] + Phosphate [cytosol] + Phosphatidylglycerol (dioctadecanoyl, n-C18:0) [periplasm]
   Genes: WP_036553768.1 or WP_036555870.1 or WP_084653202.1

72. Phosphatidylglycerol transport via ABC system (n-C18:1, periplasm)
   ATP [cytosol] + H2O [cytosol] + Phosphatidylglycerol (dioctadec-11-enoyl, n-C18:1) [cytosol] -> ADP [cytosol] + H+ [cytosol] + Phosphate [cytosol] + Phosphatidylglycerol (dioctadec-11-enoyl, n-C18:1) [periplasm]
   Genes: WP_036553768.1 or WP_036555870.1 or WP_084653202.1

73. Phosphatidylglycerophosphate transport via ABC system (n-C16:0, periplasm)
   ATP [cytosol] + H2O [cytosol] + Phosphatidylglycerophosphate (dihexadecanoyl, n-C16:0) [cytosol] -> ADP [cytosol] + H+ [cytosol] + Phosphate [cytosol] + Phosphatidylglycerophosphate (dihexadecanoyl, n-C16:0) [periplasm]
   Genes: WP_028658784.1 or WP_036553768.1 or WP_036555870.1 or WP_084653202.1

74. Phosphatidylglycerophosphate transport via ABC system (n-C18:0, periplasm)
   ATP [cytosol] + H2O [cytosol] + Phosphatidylglycerophosphate (dioctadecanoyl, n-C18:0) [cytosol] -> ADP [cytosol] + H+ [cytosol] + Phosphate [cytosol] + Phosphatidylglycerophosphate (dioctadecanoyl, n-C18:0) [periplasm]
   Genes: WP_028658784.1 or WP_036553768.1 or WP_036555870.1 or WP_084653202.1

75. Protoheme transport via ABC system (periplasm), EC 3.6.3.41
   ATP [cytosol] + H2O [cytosol] + Protoheme [cytosol] -> ADP [cytosol] + H+ [cytosol] + Phosphate [cytosol] + Protoheme [periplasm]

76. Inorganic diphosphatase (one proton translocation) (periplasm), EC 3.6.1.1
   H2O [cytosol] + Diphosphate [cytosol] -> 2 Phosphate [cytosol] + H+ [periplasm]
   Genes: WP_051218032.1

77. H+/Propionate symporter (periplasm)
   H+ [periplasm] + Propionate (n-C3:0) [periplasm] -> H+ [cytosol] + Propionate (n-C3:0) [cytosol]
   Genes: WP_084653314.1

78. Na+/Propionate symporter (periplasm)
   Sodium [periplasm] + Propionate (n-C3:0) [periplasm] -> Sodium [cytosol] + Propionate (n-C3:0) [cytosol]
   Genes: WP_036554758.1 or WP_084653314.1

79. L-Prolinylglycine (Pro-Gly) transport via ABC system (periplasm)
   ATP [cytosol] + H2O [cytosol] + L-Prolinylglycine [periplasm] -> ADP [cytosol] + H+ [cytosol] + Phosphate [cytosol] + L-Prolinylglycine [cytosol]
   Genes: WP_028658543.1 and WP_051217685.1 and WP_084652862.1 and WP_084652864.1 and WP_084652866.1

80. Pyruvate reversible transport via proton symport (periplasm)
   H+ [periplasm] + Pyruvate [periplasm] <-> H+ [cytosol] + Pyruvate [cytosol]
   Genes: WP_084653314.1

81. Pyruvate transport via sodium symport
   Sodium [periplasm] + Pyruvate [periplasm] -> Sodium [cytosol] + Pyruvate [cytosol]
   Genes: WP_084653314.1

82. D-ribose transport via ABC system (periplasm), EC 3.6.3.17
   ATP [cytosol] + H2O [cytosol] + D-Ribose [periplasm] -> ADP [cytosol] + H+ [cytosol] + Phosphate [cytosol] + D-Ribose [cytosol]
   Genes: WP_028659398.1 or (WP_028659400.1 and WP_028659573.1 and WP_028659574.1)

83. Salmochelin S4 transport via ABC system periplasm
   ATP [cytosol] + H2O [cytosol] + Salmochelin-S4 [cytosol] -> ADP [cytosol] + H+ [cytosol] + Phosphate [cytosol] + Salmochelin-S4 [periplasm]
   Genes: WP_028658784.1

84. L-serine reversible transport via proton symport (periplasm)
   H+ [periplasm] + L-Serine [periplasm] <-> H+ [cytosol] + L-Serine [cytosol]

85. Shikimate transport in via proton symport (periplasm)
   H+ [periplasm] + Shikimate [periplasm] -> H+ [cytosol] + Shikimate [cytosol]
   Genes: WP_084653635.1

86. D Tartrate facilitated transport periplasm
   D-tartrate [periplasm] <-> D-tartrate [cytosol]

87. UHBZ1t LPAREN pp RPAREN
   H+ [periplasm] + 4-Hydroxybenzoate [periplasm] <-> 4-Hydroxybenzoate [cytosol] + H+ [cytosol]
   Genes: WP_028661075.1

88. Uridine transport in via proton symport (periplasm)
   H+ [periplasm] + Uridine [periplasm] <-> H+ [cytosol] + Uridine [cytosol]

89. Vanillateproton symport transport
   H+ [periplasm] + Vanillate [periplasm] <-> H+ [cytosol] + Vanillate [cytosol]
   Genes: WP_028659017.1

90. L-arabinose transport via proton symport (periplasm)
   L-Arabinose [periplasm] + H+ [periplasm] <-> L-Arabinose [cytosol] + H+ [cytosol]
   Genes: WP_028661075.1

91. L-arabinose transport via proton antiport (periplasm)
   L-Arabinose [cytosol] + H+ [periplasm] -> H+ [cytosol] + L-Arabinose [periplasm]
   Genes: WP_084653287.1

92. L-arginine transport via ABC system (periplasm), EC 3.6.3.21
   ATP [cytosol] + H2O [cytosol] + L-Arginine [periplasm] -> ADP [cytosol] + L-Arginine [cytosol] + H+ [cytosol] + Phosphate [cytosol]
   Genes: WP_028659028.1 and WP_028660779.1

93. L-arginine transport out via proton antiport (cytoplasm to periplasm)
   L-Arginine [cytosol] + H+ [periplasm] -> H+ [cytosol] + L-Arginine [periplasm]
   Genes: WP_028659827.1

94. Arsenate reversible transport via symport (periplasm)
   H+ [periplasm] + Arsenate [periplasm] <-> Arsenate [cytosol] + H+ [cytosol]
   Genes: WP_028660415.1

95. Arsenate transporter via sodium antiport (periplasm)
   Arsenate [cytosol] + Sodium [periplasm] -> Sodium [cytosol] + Arsenate [periplasm]
   Genes: WP_028658953.1

96. D-arabinose transport via proton symport (periplasm)
   H+ [periplasm] + D Arabinose [periplasm] -> H+ [cytosol] + D Arabinose [cytosol]

97. D-arabinose transport via proton antiport (periplasm)
   H+ [periplasm] + D Arabinose [cytosol] -> H+ [cytosol] + D Arabinose [periplasm]
   Genes: WP_028660465.1 or WP_084653287.1

98. Iron (II) transport via ABC system (GTP) (periplasm)
   GTP [cytosol] + H2O [cytosol] + Fe2+ [periplasm] -> Fe2+ [cytosol] + GDP [cytosol] + H+ [cytosol] + Phosphate [cytosol]
   Genes: WP_028661121.1

99. Iron(II) transport out via antiport (periplasm)
   Fe2+ [cytosol] + H+ [periplasm] + Potassium [periplasm] -> H+ [cytosol] + Potassium [cytosol] + Fe2+ [periplasm]

100. Glutathione export via ABC system (cytoplasm to periplasm)
   ATP [cytosol] + Reduced glutathione [cytosol] + H2O [cytosol] -> ADP [cytosol] + H+ [cytosol] + Phosphate [cytosol] + Reduced glutathione [periplasm]
   Genes: WP_028659558.1

101. Reduced glutathione via ABC system (periplasm)
   ATP [cytosol] + H2O [cytosol] + Reduced glutathione [periplasm] -> ADP [cytosol] + Reduced glutathione [cytosol] + H+ [cytosol] + Phosphate [cytosol]
   Genes: WP_028659225.1 and WP_051217685.1 and WP_051218442.1 and WP_084652862.1

102. Lactose transport via proton aniport (periplasm)
   Lactose [cytosol] + H+ [periplasm] -> H+ [cytosol] + Lactose [periplasm]
   Genes: WP_084653287.1

103. Lactose transport via proton symport (periplasm)
   H+ [periplasm] + Lactose [periplasm] <-> H+ [cytosol] + Lactose [cytosol]

104. L-lysine transport via ABC system (periplasm), EC 3.6.3.21
   ATP [cytosol] + H2O [cytosol] + L-Lysine [periplasm] -> ADP [cytosol] + H+ [cytosol] + L-Lysine [cytosol] + Phosphate [cytosol]
   Genes: WP_028659028.1 and WP_028660779.1

105. L-lysine transport out via proton antiport (cytoplasm to periplasm)
   L-Lysine [cytosol] + H+ [periplasm] -> H+ [cytosol] + L-Lysine [periplasm]
   Genes: WP_028659827.1

106. Melibiose transport in via symport (periplasm)
   H+ [periplasm] + Melibiose [periplasm] -> H+ [cytosol] + Melibiose [cytosol]

107. Melibiose transport in via antiport (periplasm)
   Melibiose [cytosol] + H+ [periplasm] -> H+ [cytosol] + Melibiose [periplasm]
   Genes: WP_084653287.1

108. L-threonine efflux transport via proton antiport (periplasm)
   L-Threonine [cytosol] + H+ [periplasm] -> H+ [cytosol] + L-Threonine [periplasm]
   Genes: WP_084653001.1

109. L-threonine reversible transport via proton symport (periplasm)
   H+ [periplasm] + L-Threonine [periplasm] <-> H+ [cytosol] + L-Threonine [cytosol]